A KEGG organism pathway
Organism: Crassostrea virginica (eastern oyster) (Eukaryotes > Animals > other Protostomes > Mollusks)
Derived from the reference map by orthology, which does not show that the pathway is active here.

Reactions
3-Methyl-2-oxobutanoic acid => L-Valine. L-Valine + 2-Oxoglutarate <=> 3-Methyl-2-oxobutanoic acid + L-Glutamate (R01214, EC 2.6.1.42). Catalysed by branched-chain amino acid aminotransferase: 111110658.
(S)-3-Methyl-2-oxopentanoic acid => L-Isoleucine. L-Isoleucine + 2-Oxoglutarate <=> (S)-3-Methyl-2-oxopentanoic acid + L-Glutamate (R02199, EC 2.6.1.42). Catalysed by branched-chain amino acid aminotransferase: 111110658.
L-Threonine => 2-Oxobutanoate. L-Threonine <=> 2-Oxobutanoate + Ammonia (R00996, EC 4.3.1.19). Catalysed by threonine dehydratase: 111122100; L-serine/L-threonine ammonia-lyase: 111136419.
L-Leucine <=> 4-Methyl-2-oxopentanoate. L-Leucine + 2-Oxoglutarate <=> 4-Methyl-2-oxopentanoate + L-Glutamate (R01090, EC 2.6.1.42). Catalysed by branched-chain amino acid aminotransferase: 111110658.

This pathway is Valine, leucine and isoleucine biosynthesis - Crassostrea virginica (eastern oyster).
KEGG pathway cvn00290
Class: Metabolism > Amino acid metabolism
